Organism: Punica granatum
Source: MapMan bin assignment (PLAZA 5.0)

Calnexin/calreticulin chaperone system (9):
PGR083G0650, PGR031G1500, PGR142G3247, PGR083G1350, PGR102G0525, PGR083G0321, PGR102G2598, PGR142G1992, PGR119G1107

BiP chaperone system (11):
PGR004G1213, PGR031G2778, PGR042G1516, PGR044G0700, PGR044G1948, PGR044G2705, PGR083G0404, PGR102G0396, PGR102G1763, PGR102G2480, PGR142G0484

MapMan bin: Protein homeostasis > protein quality control > ER Quality Control (ERQC) machinery
Identifier: 19.1.1
Parent bin: Protein homeostasis > protein quality control
Child terms with annotated genes: Protein homeostasis > protein quality control > ER Quality Control (ERQC) machinery > calnexin/calreticulin chaperone system (9); Protein homeostasis > protein quality control > ER Quality Control (ERQC) machinery > BiP chaperone system (11)
